One subsystem of EMBL GEMs Sulfurospirillum barnesii SES 3, a genome-scale metabolic model of Sulfurospirillum barnesii SES 3: 7 reactions and 6 genes.
The model file names no subsystems; reactions are grouped by the subsystem or pathway that their identifiers have in BiGG, VMH, KEGG or MetaCyc, so a group may be only a fragment of its pathway.

1. Acetate kinase, EC 2.7.2.15
   Acetate + ATP ⇌ Acetyl phosphate + ADP  (cytosol)
   Genes: WP_014769393.1

2. Phosphotransacetylase, EC 2.3.1.8
   Acetyl-CoA + Phosphate ⇌ Acetyl phosphate + CoA  (cytosol)
   Genes: WP_014769392.1

3. Acetyl-CoA synthetase, EC 6.2.1.1
   Acetate + ATP + CoA → Acetyl-CoA + AMP + Diphosphate  (cytosol)
   Genes: WP_014769807.1

4. Alcohol dehydrogenase (ethanol), EC 1.1.1.71
   Ethanol + NAD+ ⇌ Acetaldehyde + H+ + NADH  (cytosol)
   Genes: WP_083834389.1

5. Aldose reductase (acetol)
   Acetol + H+ + NADPH → (S)-Propane-1,2-diol + NADP+  (cytosol)

6. Lactate racemase, EC 5.1.2.1
   L-Lactate ⇌ D-Lactate  (cytosol)
   Genes: WP_014769498.1

7. Oxaloacetate decarboxylase, EC 4.1.1.3
   H+ + Oxaloacetate → CO2 + Pyruvate  (cytosol)
   Genes: WP_014768846.1

Genes: WP_014769393.1, WP_014769807.1, WP_083834389.1, WP_014769498.1, WP_014768846.1, WP_014769392.1

Subsystem: Pyruvate metabolism